Pathway: Phagosome - Mus pahari (shrew mouse)
KEGG pathway mpah04145
Organism: Mus pahari (shrew mouse) (Eukaryotes > Animals > Mammals > Rodents)
Projected from a reference pathway through KEGG orthologs, so not all of it need apply to this organism.
Class: Cellular Processes > Transport and catabolism

Phagocytosis is the process of taking in relatively large particles by a cell, and is a central mechanism in the tissue remodeling, inflammation, and defense against infectious agents. A phagosome is formed when the specific receptors on the phagocyte surface recognize ligands on the particle surface. After formation, nascent phagosomes progressively acquire digestive characteristics. This maturation of phagosomes involves regulated interaction with the other membrane organelles, including recycling endosomes, late endosomes and lysosomes. The fusion of phagosomes and lysosomes releases toxic products that kill most bacteria and degrade them into fragments. However, some bacteria have strategies to escape the bactericidal mechanisms associated with phagocytosis and survive within host phagocytes.

Interactions and regulation (reference wiring, genes placed by orthology)
Key: -> activation, -| inhibition, => induced expression, =| repressed expression, --- binding, -+- dissociation, ..> indirect effect, -/- lost interaction, ... state change.
the complex of Eea1 + Rab5a/Rab5b/Rab5c --- Pik3c3
the complex of Dync1h1 group (Dync1h1, Dync2h1, Dync1i1, Dync1i2, Dync1li1, Dync1li2) + Rab7a/Rab7b + Rilp --- the complex of Tuba8 group (Tuba8, Tuba4a, Tubal3, 110316306 [TUBA], 110316417 [TUBA], 110325235 [TUBA], 110334563 [TUBA], 110334627 [TUBA]) + Tubb1 group (Tubb1, Tubb4b, Tubb6, Tubb4a, Tubb, Tubb3, 110333774 [TUBB], 110333829 [TUBB])
Tuba8 group --- Tubb1 group

Genes
Rabgef1 (110312797): rab5 GDP/GTP exchange factor [K20131]
Hvcn1 (110312809): voltage-gated hydrogen channel 1 [K22644]
Vps33a (110312858): vacuolar protein sorting-associated protein 33A isoform X1 [K20182]
Nos1 (110312876): nitric oxide synthase, brain [K13240; EC 1.14.13.39]
Dynll1 (110312908): dynein light chain 1, cytoplasmic [K10418]
Ncf1 (110312979): neutrophil cytosol factor 1 isoform X1 [K08011]
Actb (110313074): actin, cytoplasmic 1 [K05692]
Atp6ap1 (110313377): V-type proton ATPase subunit S1 isoform X1 [K03662]
Atg4a (110313487): cysteine protease ATG4A [K08342; EC 3.4.22.-]
Lamp2 (110313539): lysosome-associated membrane glycoprotein 2 isoform X1 [K06528]
Cybb (110313555): cytochrome b-245 heavy chain [K21421; EC 1.-.-.-]
Dctn1 (110313744): dynactin subunit 1 isoform X1 [K04648]
Dynlt3 (110313881): dynein light chain Tctex-type 3 [K10420]
Vamp7 (110314601): vesicle-associated membrane protein 7 isoform X1 [K08515]
110314674: MHC class I antigen [K06751]
110314692: MHC class I antigen [K06751]
110314816: MHC class I antigen [K06751]
110314822: MHC class I antigen [K06751]
110314840: defensin, alpha [K05230]
110314841: defensin, alpha [K05230]
110314843: defensin, alpha [K05230]
110314844: defensin, alpha [K05230]
110314845: defensin, alpha [K05230]
110314930: MHC class I antigen [K06751]
110314994: MHC class I antigen [K06751]
110315033: MHC class I antigen [K06751]
110315071: MHC class I antigen [K06751]
110315092: cathepsin Q-like [K01365; EC 3.4.22.15]
Rab7a (110315128): ras-related protein Rab-7a [K07897; EC 3.6.5.2]
110315143: MHC class I antigen [K06751]
110315275: MHC class I antigen [K06751]
110315312: MHC class I antigen [K06751]
110315373: MHC class I antigen [K06751]
110315457: MHC class I antigen [K06751]
110315468: MHC class I antigen [K06751]
110315518: MHC class I antigen [K06751]
Coro1a (110315577): coronin-1A [K13882]
110315646: defensin, alpha [K05230]
110315647: defensin, alpha [K05230]
110315648: defensin, alpha [K05230]
Sec61a1 (110315724): protein transport protein Sec61 subunit alpha [K10956]
Atp6v0a4 (110315964): V-type proton ATPase 116 kDa subunit a isoform X1 [K02154]
Atp6v1e1 (110316108): V-type proton ATPase subunit E 1 isoform X1 [K02150]
Gabarapl1 (110316298): gamma-aminobutyric acid receptor-associated protein-like 1 [K08341]
110316306: tubulin alpha [K07374]
Tuba8 (110316395): tubulin alpha-8 chain isoform X1 [K07374]
110316417: tubulin alpha [K07374]
Cftr (110316437): cystic fibrosis transmembrane conductance regulator [K05031; EC 5.6.1.6]
M6pr (110316441): cation-dependent mannose-6-phosphate receptor isoform X1 [K10089]
Atp6v1b1 (110316557): V-type proton ATPase subunit B, kidney isoform [K02147]
Atp6v0e2 (110316644): V-type proton ATPase subunit e 2 [K02153]
Cd36 (110316652): platelet glycoprotein 4 isoform X1 [K06259]
Atp6v1f (110316697): V-type proton ATPase subunit F [K02151]
Actr1a (110317024): alpha-centractin isoform X1 [K16575]
Clec7a (110317129): C-type lectin domain family 7 member A isoform X1 [K10074]
Olr1 (110317181): oxidized low-density lipoprotein receptor 1 isoform X1 [K08763]
Atg7 (110317242): ubiquitin-like modifier-activating enzyme ATG7 isoform X1 [K08337]
Dync1i1 (110317295): cytoplasmic dynein 1 intermediate chain 1 isoform X1 [K10415]
Vps39 (110317486): vam6/Vps39-like protein isoform X1 [K20183]
Osbpl2 (110317688): oxysterol-binding protein-related protein 2 isoform X1 [K20174]
Mrc1 (110317811): macrophage mannose receptor 1 [K06560]
Vps18 (110317844): vacuolar protein sorting-associated protein 18 homolog [K20181]
Tcirg1 (110318121): V-type proton ATPase 116 kDa subunit a [K02154]
Itgav (110318229): integrin alpha-V isoform X1 [K06487]
Mmp9 (110318332): matrix metalloproteinase-9 isoform X1 [K01403; EC 3.4.24.35]
Map1lc3a (110318683): microtubule-associated proteins 1A/1B light chain 3A [K10435]
Pla2r1 (110318771): secretory phospholipase A2 receptor [K06560]
Dynlrb1 (110318843): dynein light chain roadblock-type 1 isoform X1 [K10419]
Vps16 (110318851): vacuolar protein sorting-associated protein 16 homolog isoform X1 [K20180]
Dnm1 (110318860): dynamin-1 isoform X1 [K01528; EC 3.6.5.5]
Thbs1 (110319023): thrombospondin-1 isoform X1 [K16857]
Dync1i2 (110319030): cytoplasmic dynein 1 intermediate chain 2 isoform X1 [K10415]
110319042: LOW QUALITY PROTEIN: ficolin-1-like [K10104]
Tubb1 (110319104): tubulin beta-1 chain [K07375]
Snap23 (110319200): synaptosomal-associated protein 23 [K08508]
Fcn1 (110319223): ficolin-1 [K10104]
Dctn5 (110319336): dynactin subunit 5 [K10427]
Lcn2 (110319407): neutrophil gelatinase-associated lipocalin [K21129]
Bpi (110319447): bactericidal permeability-increasing protein [K25374]
Tubb4b (110319452): tubulin beta-4B chain isoform X1 [K07375]
Gapvd1 (110319637): GTPase-activating protein and VPS9 domain-containing protein 1 [K27566]
Pik3ca (110319750): phosphatidylinositol 4,5-bisphosphate 3-kinase catalytic subunit alpha isoform isoform X1 [K00922; EC 2.7.1.153]
Thbs3 (110319825): thrombospondin-3 isoform X1 [K04659]
Fcgr1a (110320097): high affinity immunoglobulin gamma Fc receptor I [K06498]
Ctsk (110320301): cathepsin K [K01371; EC 3.4.22.38]
Sec22b (110320344): vesicle-trafficking protein SEC22b [K08517]
Ctss (110320470): cathepsin S isoform X1 [K01368; EC 3.4.22.27]
Tlr2 (110320724): toll-like receptor 2 [K10159]
Uvrag (110320962): UV radiation resistance-associated gene protein [K21249]
Pikfyve (110321148): 1-phosphatidylinositol 3-phosphate 5-kinase isoform X1 [K00921; EC 2.7.1.150]
Atg4b (110321222): cysteine protease ATG4B [K08342; EC 3.4.22.-]
Tuba4a (110321284): tubulin alpha-4A chain isoform X1 [K07374]
110321588: low affinity immunoglobulin gamma Fc region receptor III isoform X1 [K06472]
Cr1l (110321621): complement component receptor 1-like protein isoform X1 [K04011]
Actr1b (110321668): beta-centractin [K16575]
110321728: low affinity immunoglobulin gamma Fc region receptor II isoform X1 [K12560]
Ncf2 (110321813): neutrophil cytosol factor 2 isoform X1 [K08010]
110321885: alkaline phosphatase [K01077; EC 3.1.3.1]
110321909: intestinal-type alkaline phosphatase [K01077; EC 3.1.3.1]
110322118: alkaline phosphatase [K01077; EC 3.1.3.1]
110322154: LOW QUALITY PROTEIN: intestinal-type alkaline phosphatase 1-like [K01077; EC 3.1.3.1]
Fcgr3a (110322271): low affinity immunoglobulin gamma Fc region receptor IV [K06463]
Marco (110322328): macrophage receptor MARCO [K13884]
Dnm3 (110322352): dynamin-3 isoform X1 [K01528; EC 3.6.5.5]
Atg16l1 (110322409): autophagy-related protein 16-1 isoform X1 [K17890]
Rab7b (110322555): ras-related protein Rab-7b isoform X1 [K07898]
Atp6v1g3 (110322621): V-type proton ATPase subunit G 3 [K02152]
Alpl (110322797): alkaline phosphatase, tissue-nonspecific isozyme [K01077; EC 3.1.3.1]
Stx12 (110322832): LOW QUALITY PROTEIN: syntaxin-12 [K13813]
Pik3r3 (110322865): phosphatidylinositol 3-kinase regulatory subunit gamma isoform X1 [K02649]
Atp6v0b (110323004): V-type proton ATPase 21 kDa proteolipid subunit [K03661]
Atp6v1g1 (110323169): V-type proton ATPase subunit G 1 isoform X1 [K02152]
Atg4c (110323331): cysteine protease ATG4C [K08342; EC 3.4.22.-]
Pik3cd (110323448): phosphatidylinositol 4,5-bisphosphate 3-kinase catalytic subunit delta isoform isoform X1 [K00922; EC 2.7.1.153]
110323460: calreticulin-like isoform X1 [K08057]
Vamp3 (110323522): vesicle-associated membrane protein 3 [K13505]
Sec61b (110323530): protein transport protein Sec61 subunit beta [K09481]
Tlr4 (110323586): toll-like receptor 4 [K10160]
Dync1h1 (110324097): LOW QUALITY PROTEIN: cytoplasmic dynein 1 heavy chain 1 [K10413]
Stx4 (110324213): syntaxin-4 isoform X1 [K13502]
Actr10 (110324388): actin-related protein 10 [K16576]
Atp6v1d (110324404): V-type proton ATPase subunit [K02149]
Colec11 (110324713): collectin-11 isoform X1 [K10066]
110324798: synaptosomal-associated protein 23 isoform X1 [K08508]
Atp6v1c2 (110324968): V-type proton ATPase subunit [K02148]
Ctsb (110325177): cathepsin B [K01363; EC 3.4.22.1]
110325235: tubulin alpha [K07374]
110325321: protein transport protein Sec61 subunit gamma-like [K07342]
110325404: cathepsin G [K01319; EC 3.4.21.20]
Sftpd (110325877): pulmonary surfactant-associated protein D [K10068]
110325889: pulmonary surfactant-associated protein A [K10067]
110325947: mannose-binding protein A [K03991]
Dctn2 (110326429): dynactin subunit 2 isoform X1 [K10424]
Eea1 (110326505): early endosome antigen 1 [K12478]
Cd63 (110326509): CD63 antigen [K06497]
Atg5 (110326534): autophagy protein 5 isoform X1 [K08339]
Rab5b (110326563): ras-related protein Rab-5B [K07888]
110326830: myeloblastin [K01350; EC 3.4.21.76]
Itgb2 (110326926): integrin beta-2 [K06464]
Elane (110326943): neutrophil elastase [K01327; EC 3.4.21.37]
Lyz (110327012): lysozyme C [K13915; EC 3.2.1.17]
110327109: lysozyme C-like [K13915; EC 3.2.1.17]
Vps11 (110327226): vacuolar protein sorting-associated protein 11 homolog [K20179]
Atg4d (110327229): cysteine protease ATG4D [K08342; EC 3.4.22.-]
Pik3cb (110327251): phosphatidylinositol 4,5-bisphosphate 3-kinase catalytic subunit beta isoform isoform X1 [K00922; EC 2.7.1.153]
Dync1li1 (110327302): cytoplasmic dynein 1 light intermediate chain 1 isoform X1 [K10416]
Dync2h1 (110327347): cytoplasmic dynein 2 heavy chain 1 isoform X1 [K10414]
Mmp8 (110327350): neutrophil collagenase [K01402; EC 3.4.24.34]
Itgam (110327528): integrin alpha-M isoform X1 [K06461]
Ltf (110327530): lactotransferrin [K17283; EC 3.4.21.-]
Pik3r4 (110327680): phosphoinositide 3-kinase regulatory subunit 4 [K08333; EC 2.7.11.1]
Mon1a (110327699): vacuolar fusion protein MON1 homolog A [K20195]
Atg16l2 (110327764): autophagy-related protein 16-2 isoform X1 [K20868]
Dnm2 (110327784): dynamin-2 isoform X1 [K23484; EC 3.6.5.5]
Rab27a (110327978): ras-related protein Rab-27A [K07885]
Pik3r1 (110328811): phosphatidylinositol 3-kinase regulatory subunit alpha isoform X1 [K02649]
Anpep (110328996): aminopeptidase N [K11140; EC 3.4.11.2]
Itga2 (110329030): integrin alpha-2 [K06481]
110329259: dynein light chain 1, cytoplasmic-like [K10418]
Thbs4 (110329282): thrombospondin-4 [K04659]
Itgb5 (110329345): integrin beta-5 isoform X1 [K06588]
Atg3 (110329543): ubiquitin-like-conjugating enzyme ATG3 [K08343]
Rubcn (110329570): run domain Beclin-1-interacting and cysteine-rich domain-containing protein isoform X1 [K19330]
Atp6v1a (110329651): V-type proton ATPase catalytic subunit [K02145; EC 7.1.2.2]
110330040: LOW QUALITY PROTEIN: integrin beta-2-like protein [K06464]
Stx18 (110330402): syntaxin-18 isoform X1 [K08492]
Ctsd (110330411): cathepsin [K01379; EC 3.4.23.5]
Alb (110330665): serum albumin [K16141]
Tlr6 (110330777): toll-like receptor 6 [K10169]
Sec61g (110330908): protein transport protein Sec61 subunit gamma isoform X1 [K07342]
Tlr1 (110330943): toll-like receptor 1 [K05398]
Actg1 (110331106): actin, cytoplasmic 2 [K05692]
Becn1 (110331121): beclin-1 isoform X1 [K08334]
Canx (110331220): calnexin [K08054]
Hgs (110331380): hepatocyte growth factor-regulated tyrosine kinase substrate isoform X1 [K12182]
Mpo (110331385): myeloperoxidase [K10789; EC 1.11.2.2]
Rab5c (110331416): ras-related protein Rab-5C isoform X1 [K07889]
Vamp2 (110331467): vesicle-associated membrane protein 2 [K13504]
Gabarap (110331608): gamma-aminobutyric acid receptor-associated protein [K08341]
Mrc2 (110331652): C-type mannose receptor 2 [K06560]
Dynll2 (110331770): dynein light chain 2, cytoplasmic [K10418]
Itgb3 (110331915): integrin beta-3 [K06493]
Atp6v0a1 (110332247): V-type proton ATPase 116 kDa subunit a isoform X1 [K02154]
Rilp (110332522): rab-interacting lysosomal protein [K13883]
110332725: T-cell immunoglobulin and mucin domain-containing protein 4 [K26936]
Pik3c3 (110332837): phosphatidylinositol 3-kinase catalytic subunit type 3 isoform X1 [K00914; EC 2.7.1.137]
Dctn4 (110332921): dynactin subunit 4 isoform X1 [K10426]
Tubb6 (110333011): tubulin beta-6 chain isoform X1 [K07375]
Colec12 (110333066): collectin-12 [K10062]
Rab27b (110333246): ras-related protein Rab-27B isoform X1 [K07886]
Atg12 (110333306): ubiquitin-like protein ATG12 [K08336]
Osbpl1a (110333428): oxysterol-binding protein-related protein 1 isoform X1 [K20174]
Cd14 (110333539): monocyte differentiation antigen CD14 [K04391]
Vps41 (110333579): vacuolar protein sorting-associated protein 41 homolog [K20184]
Sec61a2 (110333596): protein transport protein Sec61 subunit alpha isoform X1 [K10956]
110333669: cathepsin L1 [K01365; EC 3.4.22.15]
110333774: tubulin beta [K07375]
110333829: tubulin beta [K07375]
Syk (110333852): tyrosine-protein kinase SYK isoform X1 [K05855; EC 2.7.10.2]
110333908: dynein light chain 1, cytoplasmic-like [K10418]
110333975: cathepsin M-like isoform X1 [K01365; EC 3.4.22.15]
Tubal3 (110334021): tubulin alpha chain-like 3 [K07374]
110334563: tubulin alpha [K07374]
Itga5 (110334621): integrin alpha-5 isoform X1 [K06484]
110334627: tubulin alpha [K07374]
Rac2 (110334678): ras-related C3 botulinum toxin substrate 2 isoform X1 [K07860]
Atp6v1c1 (110334697): V-type proton ATPase subunit [K02148]
Ncf4 (110335015): neutrophil cytosol factor 4 [K08012]
110335125: dynein light chain Tctex-type 1 [K10420]
110335218: LOW QUALITY PROTEIN: dynein light chain 1, cytoplasmic-like [K10418]
Tubb4a (110335384): tubulin beta-4A chain isoform X1 [K07375]
Atp6v1g2 (110335431): V-type proton ATPase subunit G 2 isoform X1 [K02152]
110335433: MHC class II antigen [K06752]
110335519: MHC class II antigen [K06752]
110335565: MHC class II antigen [K06752]
110335584: MHC class II antigen [K06752]
Tap2 (110335586): antigen peptide transporter 2 [K05654; EC 7.4.2.14]
110335630: MHC class II antigen [K06752]
C3 (110335652): complement C3 [K03990]
110335686: MHC class II antigen [K06752]
Tap1 (110335738): antigen peptide transporter 1 isoform X1 [K05653; EC 7.4.2.14]
110335754: MHC class I antigen [K06751]
110335755: MHC class I antigen [K06751]
110335756: MHC class I antigen [K06751]
110335782: MHC class II antigen [K06752]
Dync2li1 (110335798): cytoplasmic dynein 2 light intermediate chain 1 [K10417]
110335839: MHC class I antigen [K06751]
110335840: MHC class I antigen [K06751]
110335841: MHC class I antigen [K06751]
110335853: MHC class II antigen [K06752]
Tubb (110335873): tubulin beta chain isoform X1 [K07375]
110335947: MHC class II antigen [K06752]
Atp6v1e2 (110335958): V-type proton ATPase subunit E 2 [K02150]
110335989: MHC class I antigen [K06751]
110336005: MHC class I antigen [K06751]
110336006: MHC class I antigen [K06751]
110336017: MHC class I antigen [K06751]
Rab5a (110336058): ras-related protein Rab-5A [K07887]
110336104: MHC class I antigen [K06751]
Lamp1 (110336189): lysosome-associated membrane glycoprotein 1 isoform X1 [K06528]
110336402: CD209 antigen-like protein B isoform X1 [K06563]
110336405: CD209 antigen-like protein A isoform X1 [K06563]
Pik3r2 (110336420): phosphatidylinositol 3-kinase regulatory subunit beta [K02649]
Comp (110336430): cartilage oligomeric matrix protein [K04659]
Dctn6 (110336712): dynactin subunit 6 [K10428]
Msr1 (110336735): macrophage scavenger receptor types I and II isoform X1 [K06558]
Atp6v1b2 (110336762): V-type proton ATPase subunit B, brain isoform [K02147]
110336771: synaptosomal-associated protein 23-like [K08508]
110336929: CD209 antigen-like protein C [K06563]
110336930: CD209 antigen-like protein E [K06563]
110336973: defensin, alpha [K05230]
110337137: defensin, alpha [K05230]
Itgb1 (110337225): integrin beta-1 isoform X1 [K05719]
Calr (110337259): calreticulin [K08057]
Mon1b (110337325): vacuolar fusion protein MON1 homolog B isoform X1 [K20195]
Dync1li2 (110337399): cytoplasmic dynein 1 light intermediate chain 2 isoform X1 [K10416]
Atp6v0d1 (110337411): V-type proton ATPase subunit d 1 [K02146]
Gabarapl2 (110337422): gamma-aminobutyric acid receptor-associated protein-like 2 [K08341]
Map1lc3b (110337490): microtubule-associated proteins 1A/1B light chain 3B isoform X1 [K10435]
110337603: cytochrome b-245 light chain isoform X1 [K08009]
Dynlrb2 (110337698): dynein light chain roadblock-type 2 isoform X1 [K10419]
Tubb3 (110337799): tubulin beta-3 chain isoform X1 [K07375]
110337975: vesicle-associated membrane protein 7-like [K08515]
Stx7 (110338022): syntaxin-7 [K08488]
Atp6v0c (110338063): V-type proton ATPase 16 kDa proteolipid subunit [K02155]
Thbs2 (110338098): LOW QUALITY PROTEIN: thrombospondin-2 [K04659]
Atp6v0e1 (110338388): V-type proton ATPase subunit e 1 [K02153]
Atp6v1h (110338621): V-type proton ATPase subunit H isoform X1 [K02144]
Dctn3 (110338650): dynactin subunit 3 isoform X1 [K10425]
Atp6v0d2 (110338819): V-type proton ATPase subunit d 2 [K02146]
Atp6v0a2 (110339027): V-type proton ATPase 116 kDa subunit a [K02154]
Rac1 (110339030): ras-related C3 botulinum toxin substrate 1 isoform X1 [K04392]
Ccz1 (110339168): vacuolar fusion protein CCZ1 homolog [K27045]
Mbl2 (110339172): mannose-binding protein C [K03991]
Scarb1 (110339173): scavenger receptor class B member 1 isoform X1 [K13885]

Compounds on the reference map, across all species
1-Phosphatidyl-1D-myo-inositol 3-phosphate

Related pathways
Lysosome biogenesis; Endocytosis; Efferocytosis; Complement and coagulation cascades; Antigen processing and presentation; Neutrophil extracellular trap formation; Toll-like receptor signaling pathway; Fc gamma R-mediated phagosome formation
